Menaquinone biosynthesis in Halomonas urmiana

Class: Quinol/quinone metabolism. Proteins placed by automatic annotation (unreviewed entries).

Sub-pathway: menaquinol from 1,4-dihydroxy-2-naphthoate
Step 2 of 2: demethylmenaquinone methyltransferase (EC 2.1.1.163); 2-methoxy-6-polyprenyl-1,4-benzoquinol methylase (EC 2.1.1.201). Genes: ubiE (FEI13_14930, A0A5R8MDJ6)
  a 2-demethylmenaquinol + S-adenosyl-L-methionine = a menaquinol + S-adenosyl-L-homocysteine + H(+) [RHEA:42640]
  a 2-methoxy-6-(all-trans-polyprenyl)benzene-1,4-diol + S-adenosyl-L-methionine = a 5-methoxy-2-methyl-3-(all-trans-polyprenyl)benzene-1,4-diol + S-adenosyl-L-homocysteine + H(+) [RHEA:28286]

Not placed at a step:
Other members. Genes: FEI13_05925 (A0A5R8MJK3)
